Pathway: Efferocytosis - Anas acuta (northern pintail)
KEGG pathway aacu04148
Organism: Anas acuta (northern pintail) (Eukaryotes > Animals > Birds > Anseriformes)
Projected from a reference pathway through KEGG orthologs, so not all of it need apply to this organism.
Only part of this genome's gene assignments is listed here.
Class: Cellular Processes > Transport and catabolism

Interactions and regulation (reference wiring, genes placed by orthology):
* CASP3 activates XKR9.
* CASP3 inhibits ATP8A2 group (ATP8A2, ATP8A1, ATP11A, ATP11B, ATP11C).
* XKR9 binds BSG.
* XKR9 changes state to Phosphatidylserine.
* Phosphatidylserine binds MFGE8, GAS6, PROS1, ADGRB1 and STAB1/STAB2.
* MFGE8 binds ITGAV.
* ITGAV binds ITGB3/ITGB5.
* ITGB3/ITGB5 binds PTK2.
* PTK2 phosphorylates BCAR1.
* BCAR1 binds CRKL/CRK.
* CRKL/CRK activates DOCK1 by binding.
* DOCK1 activates RAC1.
* RAC1 activates ABCA7/ABCA1.
* GAS6 binds MERTK and TYRO3.
* MERTK indirectly activates MAPK1.
* MAPK1 indirectly induces expression of PTGS2 and ATP2A2/ATP2A3/137848785 [ATP2A].
* PTGS2 indirectly activates Prostaglandin E2.
* Prostaglandin E2 activates PTGER2/PTGER4.
* PTGER2/PTGER4 indirectly activates CREB1.
* ATP2A2/ATP2A3/137848785 [ATP2A] indirectly inhibits CAMK2B group (CAMK2B, CAMK2D, CAMK2G, CAMK2A).
* CAMK2B group phosphorylates MAPK13 group (MAPK13, MAPK14, MAPK12, MAPK11).
* MAPK13 group phosphorylates MAPKAPK2.
* MAPKAPK2 changes state to ALOX5 (phosphorylation).
* TYRO3 binds ELMO1.
* ELMO1 binds DOCK1.
* PROS1 binds MERTK and TYRO3.
* ADGRB1 binds ELMO1.
* ATP8A2 group binds CDC50A/137863100 [TMEM30].
* ATP8A2 group changes state to Phosphatidylserine.
* ATP binds P2RY2/P2RY12.
* UTP binds P2RY2/P2RY12.
* Sphingosine 1-phosphate binds S1PR1.
* S1PR1 activates NFATC2/NFATC1/NFATC3.
* NFATC2/NFATC1/NFATC3 induces expression of HIF1A/ARNT.
* 137861924 [CX3CL1] binds CX3CR1.
* CX3CR1 indirectly induces expression of MERTK.
* THBS1 binds CD36.
* CD36 indirectly activates MAP2K1/MAP2K2.
* MAP2K1/MAP2K2 phosphorylates MAPK1.
* ANO6 group (ANO6, ANO3, ANO4, ANO5, ANO7, ANO9) changes state to Phosphatidylserine.
* CALR3/CALR binds LRP1 and C1QA/C1QB.
* C1QA/C1QB binds LRP1 and SCARF1.
* ADAM17/ADAM10/137845176 [ADAM9] inhibits MERTK.
* MEGF10/MEGF11 binds C1QA/C1QB.
* JAK2 phosphorylates MAPK1.
* MAPK1 activates CEBPB.
* CEBPB induces expression of PPARG.
* PPARG binds RXRA.
* PPARG induces expression of MERTK, GAS6, MFGE8 and CD36.
* RAB5A/RAB5B/RAB5C binds TGFBRAP1 group (TGFBRAP1, VPS8, VPS11, VPS16, VPS18, VPS33A).
* S-Adenosyl-L-methionine activates DNMT3A.
* DNMT3A indirectly inhibits DUSP16 group (DUSP16, DUSP4, DUSP8, DUSP5, DUSP7).
* DUSP16 group inhibits MAPK1.
* SLC66A1/137861017 [PQLC2] changes state to L-Arginine.
* VPS11 group (VPS11, VPS16, VPS18, VPS33A, VPS39, VPS41) binds RAB7A/RAB7B.
* LIPA activates NR1H3 and PPARD/PPARG.
* NR1H3 induces expression of ABCA7/ABCA1.
* PLA2G15 activates PPARD/PPARG.

Genes:
* UQCRFS1 (137861851): ubiquinol-cytochrome c reductase iron-sulfur subunit [K00411; EC 7.1.1.8]
* ALOX5 (137859414): arachidonate 5-lipoxygenase [K00461; EC 1.13.11.34]
* LIPA (137859249): lysosomal acid lipase/cholesteryl ester hydrolase [K01052; EC 3.1.1.13]
* ARG2 (137857543): arginase [K01476; EC 3.5.3.1]
* ODC1 (137854752): ornithine decarboxylase [K01581; EC 4.1.1.17]
* CASP3 (137856230): caspase 3 [K02187; EC 3.4.22.56]
* PANX1 (137849601): pannexin 1 [K03443]
* PROS1 (137861455): protein S [K03908]
* C1QA (137843427): complement C1q subcomponent subunit A [K03986]
* C1QB (137843380): complement C1q subcomponent subunit B [K03987]
* CX3CR1 (137850499): CX3C chemokine receptor 1 [K04192]
* PTGER2 (137856685): prostaglandin E receptor 2 [K04259]
* PTGER4 (137847771): prostaglandin E receptor 4 [K04261]
* P2RY2 (137860431): P2Y purinoceptor 2 [K04269]
* S1PR1 (137860099): sphingosine 1-phosphate receptor 1 [K04288]
* P2RY12 (137860998): P2Y purinoceptor 12 [K04298]
* MAP2K1 (137863371): mitogen-activated protein kinase kinase 1 [K04368; EC 2.7.12.2]
* MAP2K2 (137844890): mitogen-activated protein kinase kinase 2 [K04369; EC 2.7.12.2]
* MAPK1 (137841209): mitogen-activated protein kinase 1/3 [K04371; EC 2.7.11.24]
* RAC1 (137864702): Ras-related C3 botulinum toxin substrate 1 [K04392]
* 137845289: caspase 7 [K04397; EC 3.4.22.60]
* CASP7 (137859502): caspase 7 [K04397; EC 3.4.22.60]
* CRKL (137841284): C-crk adapter molecule crk [K04438]
* CRK (137842409): C-crk adapter molecule crk [K04438]
* MAPK13 (137844183): p38 MAP kinase [K04441; EC 2.7.11.24]
* MAPK14 (137844185): p38 MAP kinase [K04441; EC 2.7.11.24]
* MAPK12 (137849723): p38 MAP kinase [K04441; EC 2.7.11.24]
* MAPK11 (137849724): p38 MAP kinase [K04441; EC 2.7.11.24]
* MAPKAPK2 (137844074): mitogen-activated protein kinase-activated protein kinase 2 [K04443; EC 2.7.11.1]
* NFATC1 (137852696): nuclear factor of activated T-cells, cytoplasmic 1 [K04446]
* JAK2 (137847708): Janus kinase 2 [K04447; EC 2.7.10.2]
* DUSP16 (137843364): dual specificity protein phosphatase [K04459; EC 3.1.3.16, 3.1.3.48]
* DUSP4 (137856368): dual specificity protein phosphatase [K04459; EC 3.1.3.16, 3.1.3.48]
* DUSP8 (137857197): dual specificity protein phosphatase [K04459; EC 3.1.3.16, 3.1.3.48]
* DUSP5 (137859436): dual specificity protein phosphatase [K04459; EC 3.1.3.16, 3.1.3.48]
* DUSP7 (137862264): dual specificity protein phosphatase [K04459; EC 3.1.3.16, 3.1.3.48]
* PPARD (137843914): peroxisome proliferator-activated receptor delta [K04504]
* CAMK2B (137845237): calcium/calmodulin-dependent protein kinase (CaM kinase) II [K04515; EC 2.7.11.17]
* CAMK2D (137856537): calcium/calmodulin-dependent protein kinase (CaM kinase) II [K04515; EC 2.7.11.17]
* CAMK2G (137859914): calcium/calmodulin-dependent protein kinase (CaM kinase) II [K04515; EC 2.7.11.17]
* CAMK2A (137864081): calcium/calmodulin-dependent protein kinase (CaM kinase) II [K04515; EC 2.7.11.17]
* LRP1 (137845961): low-density lipoprotein receptor-related protein 1 (alpha-2-macroglobulin receptor) [K04550]
* ADGRB1 (137851543): adhesion G protein-coupled receptor B1 [K04596]
* SPHK1 (137841939): sphingosine kinase [K04718; EC 2.7.1.91]
* TYRO3 (137857440): TYRO3 protein tyrosine kinase 3 [K05116; EC 2.7.10.1]
* MERTK (137853166): c-mer proto-oncogene tyrosine kinase [K05117; EC 2.7.10.1]
* IL10 (137844042): interleukin 10 [K05443]
* GAS6 (137855049): growth arrest-specific 6 [K05464]
* 137861924: C-X3-C motif chemokine 1 [K05508]
* ABCA7 (137844739): ATP-binding cassette, subfamily A (ABC1), member 1 [K05641]
* ABCA1 (137848689): ATP-binding cassette, subfamily A (ABC1), member 1 [K05641]
* PTK2 (137851529): focal adhesion kinase 1 [K05725; EC 2.7.10.2]
* BCAR1 (137861682): breast cancer anti-estrogen resistance 1 [K05726]
* ATP2A2 (137841488): P-type Ca2+ transporter type 2A [K05853; EC 7.2.2.10]
* ATP2A3 (137842109): P-type Ca2+ transporter type 2A [K05853; EC 7.2.2.10]
* 137848785: P-type Ca2+ transporter type 2A [K05853; EC 7.2.2.10]
* CREB1 (137858383): cyclic AMP-responsive element-binding protein 1 [K05870]
* ADAM17 (137854731): disintegrin and metalloproteinase domain-containing protein 17 [K06059; EC 3.4.24.86]
* PLA2G15 (137861747): lysophospholipase III [K06129; EC 3.1.1.5]
* CD36 (137849849): CD36 antigen [K06259]
* CD47 (137862293): CD47 antigen (Rh-related antigen, integrin-associated signal transducer) [K06266]
* CD24 (137854425): CD24 antigen [K06469]
* ITGAV (137858542): integrin alpha V [K06487]
* ITGB3 (137844521): integrin beta 3 [K06493]
* BSG (137844849): basigin [K06535]
* ITGB5 (137858990): integrin beta 5 [K06588]
* ADAM10 (137862944): disintegrin and metalloproteinase domain-containing protein 10 [K06704; EC 3.4.24.81]
* 137845176: disintegrin and metalloproteinase domain-containing protein 9-like isoform X1 [K06834; EC 3.4.24.-]
* 137843331: tyrosine-protein phosphatase non-receptor type 11 [K07293; EC 3.1.3.48]
* PTPN11 (137865778): tyrosine-protein phosphatase non-receptor type 11 [K07293; EC 3.1.3.48]
* SLC2A1 (137843248): MFS transporter, SP family, solute carrier family 2 (facilitated glucose transporter), member 1 [K07299]
* RAB14 (137842827): Ras-related protein Rab-14 [K07881]
* RAB5A (137852535): Ras-related protein Rab-5A [K07887]
* RAB5B (137845998): Ras-related protein Rab-5B [K07888]
* RAB5C (137844499): Ras-related protein Rab-5C [K07889]
* RAB7A (137862326): Ras-related protein Rab-7A [K07897; EC 3.6.5.2]
* RAB7B (137844045): Ras-related protein Rab-7B [K07898]
* RAB17 (137858472): Ras-related protein Rab-17 [K07909]
* CALR3 (137844950): calreticulin [K08057]
* CALR (137849040): calreticulin [K08057]
* SLC16A1 (137843926): MFS transporter, MCT family, solute carrier family 16 (monocarboxylic acid transporters), member 1 [K08179]
* HIF1A (137856773): hypoxia-inducible factor 1 alpha [K08268]
* RXRA (137842445): retinoid X receptor alpha [K08524]
* PPARG (137862655): peroxisome proliferator-activated receptor gamma [K08530]
* NR1H3 (137857809): liver X receptor alpha [K08536]
* CPT1A (137857702): carnitine O-palmitoyltransferase 1, liver isoform [K08765; EC 2.3.1.21]
* ARNT (137845534): aryl hydrocarbon receptor nuclear translocator [K09097]
* CEBPB (137865667): CCAAT/enhancer binding protein (C/EBP), beta [K10048]
* CH25H (137859250): cholesterol 25-hydroxylase [K10223; EC 1.14.99.38]
* PTGS2 (137860427): prostaglandin-endoperoxide synthase 2 [K11987; EC 1.14.99.1]
* ELMO1 (137850471): engulfment and cell motility protein 1 [K12366]
* SGK1 (137854222): serum/glucocorticoid-regulated kinase 1 [K13302; EC 2.7.11.1]
* DOCK1 (137859769): dedicator of cytokinesis protein 1 [K13708]
* ATP8A2 (137851113): phospholipid-transporting ATPase [K14802; EC 7.6.2.1]
* ATP8A1 (137855746): phospholipid-transporting ATPase [K14802; EC 7.6.2.1]
* PLA2G6 (137847698): calcium-independent phospholipase A2 [K16343; EC 3.1.1.4]
* THBS1 (137857575): thrombospondin 1 [K16857]
* MFGE8 (137862882): lactadherin [K17253]
* NFATC2 (137865310): nuclear factor of activated T-cells, cytoplasmic 2 [K17332]
* NFATC3 (137861991): nuclear factor of activated T-cells, cytoplasmic 3 [K17333]
* DNMT3A (137855037): DNA (cytosine-5)-methyltransferase 3 [K17398; EC 2.1.1.37]
* STAB2 (137846273): stabilin-2 [K19013]
* STAB1 (137862627): stabilin-1 [K19020]
* ANO5 (137857852): anoctamin-5 [K19480]
* ANO3 (137857863): anoctamin-3 [K19498]
* ANO4 (137849328): anoctamin-4 [K19499]
* ANO6 (137849604): anoctamin-6 [K19500]
* ANO7 (137861465): anoctamin-7 [K19501]
* ANO9 (137857350): anoctamin-9 [K19503]
* CPT1B (137850004): carnitine O-palmitoyltransferase 1, muscle isoform [K19523; EC 2.3.1.21]
* TGFBRAP1 (137855559): vacuolar protein sorting-associated protein 3 [K20177]
* VPS8 (137861274): vacuolar protein sorting-associated protein 8 [K20178]
* VPS11 (137843636): vacuolar protein sorting-associated protein 11 [K20179]
* VPS16 (137855364): vacuolar protein sorting-associated protein 16 [K20180]
* VPS18 (137857420): vacuolar protein sorting-associated protein 18 [K20181]
* VPS33A (137841338): vacuolar protein sorting-associated protein 33A [K20182]
* VPS39 (137857462): Vam6/Vps39-like protein vacuolar protein sorting-associated protein 39 [K20183]
* VPS41 (137852804): vacuolar protein sorting-associated protein 41 [K20184]
* SLC66A1 (137843395): solute carrier family 66 (lysosomal lysine-arginine transporter), member 1 [K23678]
* 137861017: solute carrier family 66 (lysosomal lysine-arginine transporter), member 1 [K23678]
* MEGF10 (137847955): multiple epidermal growth factor-like domains protein 10/11 [K24068]
* MEGF11 (137863327): multiple epidermal growth factor-like domains protein 10/11 [K24068]
* SCARF1 (137842046): scavenger receptor class F member 1 [K24318]
* XKR9 (137851174): XK-related protein 9 [K26814]
* ATP11A (137854808): phospholipid-transporting ATPase [K26934; EC 7.6.2.1]
* ATP11B (137861269): phospholipid-transporting ATPase [K26934; EC 7.6.2.1]
* ATP11C (137863648): phospholipid-transporting ATPase [K26934; EC 7.6.2.1]
* CDC50A (137854569): cell cycle control protein 50 [K26935]
* 137863100: cell cycle control protein 50 [K26935]
